Organism: Eulacestoma nigropectus. Proteins placed by automatic annotation (unreviewed entries).

Sub-pathway: CTP from cytidine
Step 1 of 3: uridine/cytidine kinase (EC 2.7.1.48). Genes: Uckl1_1 (EULNIG_R12097, A0A7K8DD50)
  uridine + ATP = UMP + ADP + H(+) [RHEA:16825]
  cytidine + ATP = CMP + ADP + H(+) [RHEA:24674]
Step 1 of 3: uridine/cytidine kinase (EC 2.7.1.48). Genes: Uck2 (EULNIG_R05472, A0A7K8CR15), Uck1 (EULNIG_R00500, A0A7K8D816)
  cytidine + ATP = CMP + ADP + H(+) [RHEA:24674]
  uridine + ATP = UMP + ADP + H(+) [RHEA:16825]

Pathway: CTP biosynthesis via salvage pathway (pyrimidine metabolism) in Eulacestoma nigropectus.
